A KEGG organism pathway
Organism: Bathycoccus prasinos (Eukaryotes > Plants > Green algae > Mamiellophyceae)
Projected from a reference pathway through KEGG orthologs, so not all of it need apply to this organism.

Genes:
- Bathy07g02480: ribonuclease HII [K03470; EC 3.1.26.4]
- Bathy10g01730: hypothetical protein [K02335; EC 2.7.7.7]
- Bathy02g01940: hypothetical protein [K07466]
- Bathy09g00530: hypothetical protein [K07466]
- Bathy05g03120: proliferating cell nuclear antigen [K04802]
- Bathy11g00410: DNA replication helicase Dna2 [K10742; EC 5.6.2.3, 3.1.-.-]
- Bathy01g05220: hypothetical protein [K04799; EC 3.1.-.-]
- Bathy11g00330: hypothetical protein [K10747; EC 6.5.1.1, 6.5.1.6, 6.5.1.7]
- Bathy04g00610: DNA polymerase alpha catalytic subunit [K02320; EC 2.7.7.7]
- Bathy13g01910: hypothetical protein [K02321]
- Bathy17g01200: DNA primase small subunit [K02684; EC 2.7.7.102]
- Bathy04g01060: DNA primase large subunit [K02685]
- Bathy13g02580: hypothetical protein [K02685]
- Bathy03g02400: DNA polymerase delta catalytic subunit [K02327; EC 2.7.7.7]
- Bathy16g00030: hypothetical protein [K02328]
- Bathy13g01530: DNA polymerase epsilon catalytic subunit
- Bathy01g06220: hypothetical protein [K02325; EC 2.7.7.7]
- Bathy13g02620: DNA replication licensing factor MCM2 [K02540; EC 5.6.2.3]
- Bathy14g02240: DNA replication licensing factor MCM3 [K02541; EC 5.6.2.3]
- Bathy12g03400: cell division control protein 54 [K02212; EC 5.6.2.3]
- Bathy18g01040: DNA replication licensing factor mcm5 [K02209; EC 5.6.2.3]
- Bathy01g02600: DNA replication licensing factor MCM6 [K02542; EC 5.6.2.3]
- Bathy14g02950: DNA replication licensing factor mcm7 [K02210; EC 5.6.2.3]
- Bathy17g00820: hypothetical protein [K10739]
- Bathy04g02880: hypothetical protein [K10740]
- Bathy14g01940: hypothetical protein [K10754]

Name of this pathway: DNA replication - Bathycoccus prasinos
KEGG pathway bpg03030
Class: Genetic Information Processing > Replication and repair
